Bacillus velezensis UCMB5113

Carbohydrate-active enzymes of this genome, by CAZy family (locus or protein name [GenBank protein]).
Taxonomy ID: 1150476
Lineage: cellular organisms; Bacteria; Bacillati; Bacillota; Bacilli; Caryophanales; Bacillaceae; Bacillus; Bacillus subtilis group; Bacillus amyloliquefaciens group; Bacillus velezensis
Glycoside Hydrolases (GH) in 40 proteins; GlycosylTransferases (GT) in 41 proteins; Polysaccharide Lyases (PL) in 3 proteins; Carbohydrate Esterases (CE) in 8 proteins; Auxiliary Activitys (AA) in 1 proteins; Carbohydrate-Binding Modules (CBM) in 16 proteins

GH1 (5): BASU_3551 (BglH) [CDG27827.1]; BASU_1887 (BglA) [CDG26179.1]; BASU_3498 (GmuD) [CDG27774.1]; BASU_0317 (BglC) [CDG24623.1]; BASU_1152 (LacG) [CDG25449.1]
GH3 (1): BASU_0180 (NagZ) [CDG24486.1]
GH4 (3): BASU_0787 (MalA) [CDG25087.1]; BASU_3483 (LicH) [CDG27759.1]; BASU_2668 (MelA) [CDG26957.1]
GH5+CBM3 (1): BASU_1764 (EglS) [CDG26057.1]
GH11 (1): BASU_3290 (XynA) [CDG27570.1]
GH13 (3): BASU_0267 (YcdG) [CDG24573.1]; BASU_2754 (YugT) [CDG27038.1]; BASU_0749 (TreA) [CDG25050.1]
GH13+CBM26 (1): BASU_0285 (AmyE) [CDG24591.1]
GH16 (1): BASU_3527 (BglS) [CDG27803.1]
GH18 (1): BASU_1317 [CDG25611.1]
GH23 (2): BASU_1838 (YocA) [CDG26131.1]; BASU_1097 (YjbJ) [CDG25395.1]
GH26 (1): BASU_3501 (GmuG) [CDG27777.1]
GH30 (2): BASU_1769 (XynC) [CDG26062.1]; BASU_1886 [CDG26178.1]
GH32 (3): BASU_3671 (LevB) [CDG27946.1]; BASU_3438 (SacA) [CDG27714.1]; BASU_3096 (Frua1) [CDG27377.1]
GH43 (2): BASU_2530 (AbnA) [CDG26820.1]; BASU_3555 (AbnB) [CDG27831.1]
GH43+CBM6 (1): BASU_1770 (XynD) [CDG26063.1]
GH43+CBM91 (1): BASU_1692 (XynB) [CDG25985.1]
GH46 (1): BASU_2894 (CsN) [CDG27176.1]
GH51 (2): BASU_2521 (AbfA) [CDG26811.1]; BASU_2500 (XsA) [CDG26790.1]
GH53 (1): BASU_1146 (GanA) [CDG25443.1]
GH68 (1): BASU_3670 (SacB) [CDG27945.1]
GH73 (2): BASU_3208 (LytD) [CDG27488.1]; BASU_2737 (LytG) [CDG27022.1]
GH126 (1): BASU_0408 (YdaJ) [CDG24712.1]
GH171 (1): BASU_0179 (YbbC) [CDG24485.1]
GT1 (3): BASU_0562 (YdhE) [CDG24864.1]; BASU_1164 (YjiC) [CDG25461.1]; BASU_1868 (YojK) [CDG26160.1]
GT2 (15): BASU_0411 (YdaM) [CDG24715.1]; BASU_3074 (EpsH) [CDG27355.1]; BASU_1257 [CDG25552.1]; BASU_3072 (EpsJ) [CDG27353.1]; BASU_3426 (SpsA) [CDG27702.1]; BASU_0704 (YfnE) [CDG25005.1]; BASU_0818 (CsbB) [CDG25118.1]; BASU_0711 [CDG25012.1]; BASU_1229 (YkcC) [CDG25525.1]; BASU_3187 (TuaG) [CDG27468.1]; BASU_3077 (EpsE) [CDG27358.1]; BASU_1910 (CgeD) [CDG26202.1]; BASU_3203 [CDG27484.1]; BASU_3213 [CDG27493.1]; BASU_3432 (YwdF) [CDG27708.1]
GT4 (7): BASU_1989 (BshA) [CDG26281.1]; BASU_3657 [CDG27932.1]; BASU_3191 (TuaC) [CDG27472.1]; BASU_3660 (GlgA) [CDG27935.1]; BASU_3076 (EpsF) [CDG27357.1]; BASU_3078 (EpsD) [CDG27359.1]; BASU_3186 (TuaH) [CDG27467.1]
GT8 (1): BASU_3474 (GspA) [CDG27750.1]
GT26 (1): BASU_3206 (TagA) [CDG27486.1]
GT28 (2): BASU_1464 (MurG) [CDG25758.1]; BASU_1937 (UgtP) [CDG26229.1]
GT51 (4): BASU_2779 (PbpD) [CDG27063.1]; BASU_3376 (PbpG) [CDG27654.1]; BASU_1975 (PonA) [CDG26267.1]; BASU_0973 (PbpF) [CDG25272.1]
GT119 (4): BASU_3444 (RodA) [CDG27720.1]; BASU_1463 (SpovE) [CDG25757.1]; BASU_3281 [CDG27561.1]; BASU_1427 (FtsW) [CDG25721.1]
GT122 (1): BASU_3075 (EpsG) [CDG27356.1]
GTnc (3): BASU_3420 (SpsG) [CDG27696.1]; BASU_0703 (YfnF) [CDG25004.1]; BASU_0705 (YfnD) [CDG25006.1]
PL1 (2): BASU_0721 (PeL) [CDG25022.1]; BASU_3548 (PelB) [CDG27824.1]
PL9 (1): BASU_3156 (YwoF) [CDG27437.1]
CE4 (5): BASU_0772 (PdaA) [CDG25072.1]; BASU_0928 (YheN) [CDG25227.1]; BASU_0163 (YbaN) [CDG24473.1]; BASU_1610 (YlxY) [CDG25904.1]; BASU_2326 (NodB) [CDG26616.1]
CE7 (1): BASU_0300 (CaH) [CDG24606.1]
CE9 (1): BASU_3135 (NagA) [CDG27416.1]
CE14 (1): BASU_1990 (BshbA) [CDG26282.1]
AA10 (1): BASU_1711 (ChbA) [CDG26004.1]
CBM50 (6): BASU_1221 (XlyA) [CDG25517.1]; BASU_1208 (XkdP) [CDG25504.1]; BASU_1315 (YkvP) [CDG25609.1]; BASU_2433 (SafA) [CDG26723.1]; BASU_1181 (XlyB) [CDG25478.1]; BASU_1316 (YkzQ) [CDG25610.1]
CBM50+CBM50 (2): BASU_0907 [CDG25206.1]; BASU_1845 (YocH) [CDG26137.1]
CBM50+CBM50+CBM50+CBM50 (1): BASU_1867 (CwlS) [CDG26159.1]
CBM50+CBM50+CBM50+CBM50+CBM50 (1): BASU_0902 (LytF) [CDG25201.1]
CBM50+CBM50+GH18 (2): BASU_0019 (YaaH) [CDG24333.1]; BASU_1267 (YdhD) [CDG25562.1]